Organism: Chenopodium quinoa
Source: MapMan bin assignment (MapMan store resource 546)

Genes assigned to this bin (2):
- aur62018176-ra
- aur62038661-ra

MapMan bin: Protein biosynthesis > organelle machinery > mitochondrial ribosome biogenesis > large ribosomal subunit proteome > component uL24m
Identifier: 17.6.1.2.22
Parent bin: Protein biosynthesis > organelle machinery > mitochondrial ribosome biogenesis > large ribosomal subunit proteome
